One subsystem of Path2Models BMID000000140718, a genome-scale metabolic model of Acidovorax citrulli (strain AAC00-1): 51 reactions and 62 genes.
The model assigns no subsystems; reactions are grouped by the KEGG pathway of their KEGG reaction, so a group may be only a fragment of its pathway. Arrows are two-way because the pipeline did not curate directions.

- H2O + heme b + Farnesyl diphosphate ⇌ diphosphate(3-) + ferroheme o in the intracellular. protoheme IX farnesyltransferase (EC 2.5.1.-), encoded by Aave_3899 or MetaCyc_GI5W_3945_MONOMER. KEGG R07411.
- ferroheme o ⇌ heme a in the intracellular. R07412, encoded by Aave_3900. KEGG R07412.
- ATP + L-glutamate + tRNA(Glu) ⇌ diphosphate(3-) + AMP + L-glutamyl-tRNA(Glu) in the intracellular. L-glutamate:tRNA(Glu) ligase (AMP-forming) (EC 6.1.1.17, 6.1.1.24), encoded by Aave_1865 or MetaCyc_GI5W_1885_MONOMER or MetaCyc_GI5W_3068_MONOMER. KEGG R05578.
- H(+) + NADPH + L-glutamyl-tRNA(Glu) ⇌ (S)-4-amino-5-oxopentanoic acid zwitterion + NADP(+) + tRNA(Glu) in the intracellular. L-glutamate-semialdehyde: NADP+ oxidoreductase(L-glutamyl-tRNA(Glu)-forming) (EC 1.2.1.70), encoded by Aave_3663 or MetaCyc_GI5W_3706_MONOMER. KEGG R04109.
- 5-aminolevulinate ⇌ (S)-4-amino-5-oxopentanoic acid zwitterion in the intracellular. (S)-4-Amino-5-oxopentanoate 4,5-aminomutase (EC 5.4.3.8), encoded by Aave_0898 or MetaCyc_GI5W_902_MONOMER. KEGG R02272.
- H2O + NADP(+) + 131-hydroxy-magnesium-protoporphyrin IX 13-monomethyl ester ⇌ H(+) + dioxygen + NADPH + magnesium-protoporphyrin IX 13-monomethyl ester in the intracellular. magnesium-protoporphyrin-IX 13-monomethyl ester,NADPH:oxygen oxidoreductase (hydroxylating) (EC 1.14.13.81), no gene assigned. KEGG R06265.
- S-adenosyl-L-homocysteine + magnesium-protoporphyrin IX 13-monomethyl ester ⇌ S-adenosyl-L-methionine + Mg-protoporphyrin in the intracellular. S-adenosyl-L-methionine:magnesium-protoporphyrin-IX O-methyltransferase (EC 2.1.1.11), no gene assigned. KEGG R04237.
- 2 CO(2) + 2 5'-deoxyadenosine + protoporphyrinogen(2-) + 2 L-methionine zwitterion ⇌ 2 S-adenosyl-L-methionine + coproporphyrinogen III(4-) in the intracellular. coproporphyrinogen-III:S-adenosyl-L-methionine oxidoreductase(decarboxylating) (EC 1.3.99.22), encoded by Aave_1531 or Aave_3577 or Aave_3201 or MetaCyc_GI5W_1546_MONOMER or MetaCyc_GI5W_3618_MONOMER. KEGG R06895.
- H(+) + 2 S-adenosyl-L-homocysteine + dihydrosirohydrochlorin ⇌ 2 S-adenosyl-L-methionine + uroporphyrinogen III(8-) in the intracellular. S-adenosyl-L-methionine:uroporphyrin-III C-methyltransferase (EC 2.1.1.107), encoded by Aave_1997 or Aave_2103. KEGG R03194.
- H(+) + S-adenosyl-L-homocysteine + cobalt-factor III ⇌ S-adenosyl-L-methionine + cobalt-sirohydrochlorin in the intracellular. S-adenosyl-L-methionine:cobalt-factor-II C20-methyltransferase (EC 2.1.1.151), encoded by Aave_0073. KEGG R05808.
- S-adenosyl-L-homocysteine + cobalt-precorrin 4 ⇌ S-adenosyl-L-methionine + cobalt-precorrin 3 in the intracellular. R05809 (EC 2.1.1.131), encoded by Aave_0077. KEGG R05809.
- H(+) + S-adenosyl-L-homocysteine + cobalt-precorrin 5 ⇌ S-adenosyl-L-methionine + cobalt-precorrin 4 in the intracellular. cobalt-precorrin-4 methyltransferase (EC 2.1.1.133), encoded by Aave_0068. KEGG R05810.
- H(+) + precorrin-3A(7-) + S-adenosyl-L-homocysteine ⇌ S-adenosyl-L-methionine + dihydrosirohydrochlorin in the intracellular. S-adenosyl-L-methionine:precorrin-4 C20-methyltransferase (EC 2.1.1.130), encoded by Aave_0073. KEGG R03948.
- 2 H(+) + precorrin-4(8-) + S-adenosyl-L-homocysteine ⇌ precorrin-3B(7-) + S-adenosyl-L-methionine in the intracellular. S-adenosyl-L-methionine:precorrin-3B C17-methyltransferase (EC 2.1.1.131), encoded by Aave_0077. KEGG R05180.
- H(+) + precorrin-5(8-) + S-adenosyl-L-homocysteine ⇌ precorrin-4(8-) + S-adenosyl-L-methionine in the intracellular. S-adenosyl-L-methionine:precorrin-4 C11 methyltransferase (EC 2.1.1.133), encoded by Aave_0068 or MetaCyc_GI5W_68_MONOMER. KEGG R05181.
- 2 H(+) + CO(2) + precorrin-8X(7-) + 2 S-adenosyl-L-homocysteine ⇌ 2 S-adenosyl-L-methionine + precorrin-6B in the intracellular. S-Adenosyl-L-methionine:1-precorrin-6Y C5,15-methyltransferase (C-12-decarboxylating) (EC 2.1.1.132), encoded by Aave_0072 or MetaCyc_GI5W_72_MONOMER. KEGG R05149.
- 2 H(+) + S-adenosyl-L-homocysteine + cobalt-precorrin-6A ⇌ S-adenosyl-L-methionine + Cobalt-precorrin 5B in the intracellular. S-adenosyl-L-methionine:cobalt-precorrin-5B (C1)-methyltransferase (EC 2.1.1.195), encoded by Aave_0071. KEGG R07773.
- H(+) + acetaldehyde + Cobalt-precorrin 5B ⇌ 2 H(+) + H2O + cobalt-precorrin 5 in the intracellular. cobalt-precorrin 5A acylhydrolase (EC 3.7.1.12), encoded by Aave_0074 or Aave_0075. KEGG R07772.
- H(+) + cobalt-sirohydrochlorin ⇌ Co(2+) + sirohydrochlorin in the intracellular. sirohydrochlorin cobalt-lyase (EC 4.99.1.3), encoded by Aave_3165. KEGG R05807.
- H2O + ATP + Co(2+) + hydrogenobyrinate a,c-diamide ⇌ 3 H(+) + ADP + phosphate + cob(II)yrinic acid a,c diamide(4-) in the intracellular. hydrogenobyrinic-acid-a,c-diamide:cobalt cobalt-ligase (ADP-forming) (EC 6.6.1.2), no gene assigned. KEGG R05227.
- 2 H(+) + 2 ADP + 2 L-glutamate + 2 phosphate + cob(II)yrinic acid a,c diamide(4-) ⇌ cob(II)yrinate(6-) + 2 H2O + 2 ATP + 2 L-glutamine zwitterion in the intracellular. cobyrinate:L-glutamine amido-ligase (ADP-forming) (EC 6.3.5.11), encoded by Aave_1538. KEGG R05815.
- cob(II)yrinate(6-) ⇌ cobalt-precorrin-8X in the intracellular. R05814 (EC 5.4.1.2), encoded by Aave_0070. KEGG R05814.
- 2 H2O + 2 ATP + 2 L-glutamine zwitterion + hydrogenobyrinate ⇌ 2 H(+) + 2 ADP + 2 L-glutamate + 2 phosphate + hydrogenobyrinate a,c-diamide in the intracellular. R05224 (EC 6.3.5.9), encoded by Aave_1538 or MetaCyc_GI5W_567_MONOMER or MetaCyc_GI5W_689_MONOMER or MetaCyc_GI5W_2709_MONOMER or MetaCyc_GI5W_3061_MONOMER or MetaCyc_GI5W_3960_MONOMER or MetaCyc_GI5W_1553_MONOMER. KEGG R05224.
- 4 H(+) + 4 ADP + adenosylcobyrate + 4 L-glutamate + 4 phosphate ⇌ adenosylcob(III)yrinate a,c-diamide + 4 H2O + 4 ATP + 4 L-glutamine zwitterion in the intracellular. R05225 (EC 6.3.5.10), encoded by Aave_1552 or MetaCyc_GI5W_1567_MONOMER. KEGG R05225.
- H(+) + ATP + Cob(I)yrinate a,c diamide ⇌ adenosylcob(III)yrinate a,c-diamide + triphosphate(4-) in the intracellular. ATP:cob(I)yrinic acid-a,c-diamide Cobeta-adenosyltransferase (EC 2.5.1.17), encoded by Aave_0098 or Aave_1543. KEGG R05220.
- H(+) + cob(I)inamide + ATP ⇌ triphosphate(4-) + adenosylcobinamide in the intracellular. ATP:cobinamide Cobeta-adenosyltransferase (EC 2.5.1.17), encoded by Aave_0098 or Aave_1543 or MetaCyc_GI5W_98_MONOMER or MetaCyc_GI5W_1558_MONOMER. KEGG R07268.
- H(+) + ADP + adenosylcobinamide phosphate(1-) ⇌ ATP + adenosylcobinamide in the intracellular. R05221 (EC 2.7.1.156), encoded by Aave_1539 or MetaCyc_GI5W_1554_MONOMER. KEGG R05221.
- H(+) + GTP + adenosylcobinamide ⇌ H(+) + GDP(2-) + adenosylcobinamide phosphate(1-) in the intracellular. R06558 (EC 2.7.1.156), encoded by Aave_1539. KEGG R06558.
- H(+) + GTP + adenosylcobinamide phosphate(1-) ⇌ diphosphate(3-) + adenosylcobinamide-GDP in the intracellular. R05222 (EC 2.7.7.62), encoded by Aave_1539 or MetaCyc_GI5W_1554_MONOMER. KEGG R05222.
- H(+) + GMP(3-) + adenosylcobalamin ⇌ adenosylcobinamide-GDP + alpha-ribazole in the intracellular. R05223 (EC 2.7.8.26), encoded by Aave_0928 or MetaCyc_GI5W_932_MONOMER. KEGG R05223.
- alpha-ribazole + phosphate ⇌ alpha-ribazole 5'-phosphate(2-) + H2O in the intracellular. R04594 (EC 3.1.3.73), encoded by Aave_0927. KEGG R04594.
- H(+) + alpha-ribazole 5'-phosphate(2-) + nicotinate ⇌ 5,6-dimethylbenzimidazole + nicotinate beta-D-ribonucleotide in the intracellular. Nicotinate-nucleotide:dimethylbenzimidazole phospho-D-ribosyltransferase (EC 2.4.2.21), encoded by Aave_1553 or MetaCyc_GI5W_1568_MONOMER. KEGG R04148.
- H(+) + ADP + adenosylcobinamide phosphate(1-) + phosphate ⇌ (R)-1-ammoniopropan-2-yl phosphate(1-) + ATP + adenosylcobyrate in the intracellular. adenosylcobyric acid:(R)-1-aminopropan-2-yl phosphate ligase (EC 6.3.1.10), encoded by Aave_1545 or Aave_1889 or MetaCyc_GI5W_1560_MONOMER. KEGG R06529.
- H(+) + adenosylcobinamide + ADP + phosphate ⇌ (2R)-2-hydroxypropylammonium + ATP + adenosylcobyrate in the intracellular. adenosylcobyric acid:(R)-1-aminopropan-2-ol ligase (ADP-forming) (EC 6.3.1.10), encoded by Aave_1545 or Aave_1889. KEGG R07302.
- H2O + adenosylcobinamide ⇌ (2R)-2-hydroxypropylammonium + adenosylcobyrate in the intracellular. adenosylcobinamide amidohydrolase (EC 3.5.1.90), encoded by Aave_1545 or Aave_1889. KEGG R05226.
- H(+) + ATP + cob(I)alamin ⇌ triphosphate(4-) + adenosylcobalamin in the intracellular. ATP:cob(I)alamin Co-beta-adenosyltransferase (EC 2.5.1.17), encoded by MetaCyc_GI5W_98_MONOMER or MetaCyc_GI5W_1558_MONOMER. KEGG R01492.
- 4 H(+) + uroporphyrinogen III(8-) ⇌ 4 CO(2) + coproporphyrinogen III(4-) in the intracellular. Uroporphyrinogen-III carboxy-lyase (EC 4.1.1.37), encoded by Aave_4469 or MetaCyc_GI5W_4521_MONOMER. KEGG R03197.
- 2 H(+) + dioxygen + coproporphyrinogen III(4-) ⇌ 2 CO(2) + 2 H2O + protoporphyrinogen(2-) in the intracellular. Coproporphyrinogen:oxygen oxidoreductase(decarboxylating) (EC 1.3.3.3), encoded by Aave_3201 or Aave_1531 or Aave_3577 or MetaCyc_GI5W_1546_MONOMER or MetaCyc_GI5W_3238_MONOMER. KEGG R03220.
- 4 H(+) + uroporphyrinogen I ⇌ 4 CO(2) + coproporphyrinogen I in the intracellular. Uroporphyrinogen I carboxy-lyase (EC 4.1.1.37), encoded by Aave_4469 or MetaCyc_GI5W_4521_MONOMER. KEGG R04972.
- 3 hydrogen peroxide + Protoporphyrin ⇌ protoporphyrinogen(2-) + 3 dioxygen in the intracellular. protoporphyrinogen-IX:oxygen oxidoreductase (EC 1.3.3.4), no gene assigned. KEGG R03222.
- 2 H2O + NADP(+) + 131-oxo-magnesium-protoporphyrin IX 13-monomethyl ester ⇌ H(+) + dioxygen + NADPH + 131-hydroxy-magnesium-protoporphyrin IX 13-monomethyl ester in the intracellular. magnesium-protoporphyrin-IX 13-monomethyl ester,NADPH:oxygen oxidoreductase (hydroxylating) (EC 1.14.13.81), no gene assigned. KEGG R06266.
- 2 H2O + NADP(+) + divinyl protochlorophyllide a ⇌ H(+) + dioxygen + NADPH + 131-oxo-magnesium-protoporphyrin IX 13-monomethyl ester in the intracellular. magnesium-protoporphyrin-IX 13-monomethyl ester,NADPH:oxygen oxidoreductase (hydroxylating) (EC 1.14.13.81), no gene assigned. KEGG R06267.
- H2O + uroporphyrinogen III(8-) ⇌ preuroporphyrinogen(8-) in the intracellular. Hydroxymethylbilane hydro-lyase(cyclizing) (EC 4.2.1.75), encoded by Aave_1998. KEGG R03165.
- H2O + 4 porphobilinogen(1-) ⇌ 4 NH4(+) + preuroporphyrinogen(8-) in the intracellular. porphobilinogen:(4-[2-carboxyethyl]-3-[carboxymethyl]pyrrol-2-yl)methyltransferase (hydrolysing) (EC 2.5.1.61, 4.2.1.24, 4.3.1.8), encoded by Aave_1999. KEGG R00084.
- H2O + ATP + Mg(2+) + Protoporphyrin ⇌ 3 H(+) + ADP + phosphate + Mg-protoporphyrin in the intracellular. Magnesium-protoporphyrin IX chelatase (EC 6.6.1.1), encoded by MetaCyc_GI5W_231_MONOMER. KEGG R03877.
- H(+) + NADPH + monovinyl protochlorophyllide a ⇌ NADP(+) + chlorophyllide a in the intracellular. Chlorophyllide-a:NADP+ 7,8-oxidoreductase (EC 1.3.1.33), no gene assigned. KEGG R03845.
- reduced ferredoxin + 2 ATP + chlorophyllide a ⇌ oxidized ferredoxin + 2 ADP + 2 phosphate + monovinyl protochlorophyllide a in the intracellular. ATP-dependent ferredoxin:protochlorophyllide-a 7,8-oxidoreductase (EC 1.3.7.7), no gene assigned. KEGG R06282.
- H(+) + NADPH + divinyl protochlorophyllide a ⇌ NADP(+) + monovinyl protochlorophyllide a in the intracellular. chlorophyllide-a:NADP+ oxidoreductase (EC 1.3.1.33, 1.3.1.75), no gene assigned. KEGG R06896.
- 2 H(+) + heme b ⇌ Fe(2+) + Protoporphyrin in the intracellular. protoheme ferro-lyase (protoporphyrin-forming) (EC 4.99.1.1), encoded by Aave_3000 or MetaCyc_GI5W_3036_MONOMER. KEGG R00310.
- H(+) + 2 H2O + porphobilinogen(1-) ⇌ 2 5-aminolevulinate in the intracellular. 5-aminolevulinate hydro-lyase (adding 5-aminolevulinate and cyclizing; porphobilinogen-forming) (EC 4.2.1.24), encoded by Aave_0327 or MetaCyc_GI5W_327_MONOMER. KEGG R00036.
- H(+) + precorrin-8X(7-) ⇌ hydrogenobyrinate in the intracellular. Precorrin 8X 11,12-methylmutase (EC 5.4.1.2), encoded by Aave_0070 or MetaCyc_GI5W_70_MONOMER. KEGG R05177.

Subsystem: Porphyrin and chlorophyll metabolism